A KEGG organism pathway
Organism: Bartonella alsatica (Prokaryotes > Bacteria > Alphaproteobacteria > Bartonella)
Genes are placed on KEGG's reference pathway by orthology. The organism may not use every step.

## Reactions
- di-trans,poly-cis-Undecaprenyl diphosphate => di-trans,poly-cis-Undecaprenyl phosphate. di-trans,poly-cis-Undecaprenyl diphosphate + H2O <=> di-trans,poly-cis-Undecaprenyl phosphate + Orthophosphate (R05627, EC 3.6.1.27). Catalysed by undecaprenyl-diphosphatase: HWV54_06120.

This pathway is Teichoic acid biosynthesis - Bartonella alsatica.
KEGG pathway bals00552
Class: Metabolism > Glycan biosynthesis and metabolism
